L-arginine biosynthesis in Corynebacterium suranareeae

Class: Amino-acid biosynthesis. Proteins placed by automatic annotation (unreviewed entries).

Sub-pathway: N(2)-acetyl-L-ornithine from L-glutamate
Step 1 of 4: amino-acid N-acetyltransferase (EC 2.3.1.1); glutamate N-acetyltransferase (EC 2.3.1.35). Genes: argJ (N24_1487, A0A160PPB2)
  L-glutamate + acetyl-CoA = N-acetyl-L-glutamate + CoA + H(+) [RHEA:24292]
  N(2)-acetyl-L-ornithine + L-glutamate = N-acetyl-L-glutamate + L-ornithine [RHEA:15349]
Step 2 of 4: acetylglutamate kinase (EC 2.7.2.8). Genes: argB (N24_1488, A0A160PTD5)
  N-acetyl-L-glutamate + ATP = N-acetyl-L-glutamyl 5-phosphate + ADP [RHEA:14629]
Step 3 of 4: N-acetyl-gamma-glutamyl-phosphate reductase (EC 1.2.1.38). Genes: argC (N24_1486, A0A169RW13)
  N-acetyl-L-glutamate 5-semialdehyde + phosphate + NADP(+) = N-acetyl-L-glutamyl 5-phosphate + NADPH + H(+) [RHEA:21588]
Step 4 of 4: acetylornithine transaminase (EC 2.6.1.11). Genes: argD (N24_1489, A0A160PS75)
  N(2)-acetyl-L-ornithine + 2-oxoglutarate = N-acetyl-L-glutamate 5-semialdehyde + L-glutamate [RHEA:18049]

Sub-pathway: carbamoyl phosphate from bicarbonate
Step 1 of 1: carbamoyl-phosphate synthase (glutamine-hydrolyzing) (EC 6.3.5.5). Genes: carA (N24_1692, A0A160PQU7)
  hydrogencarbonate + L-glutamine + 2 ATP + H2O = carbamoyl phosphate + L-glutamate + 2 ADP + phosphate + 2 H(+) [RHEA:18633]
  L-glutamine + H2O = L-glutamate + NH4(+) [RHEA:15889]
Step 1 of 1: carbamoyl-phosphate synthase (glutamine-hydrolyzing) (EC 6.3.5.5); carbamoyl-phosphate synthase (ammonia) (EC 6.3.4.16). Genes: carB (N24_1691, A0A160PS33)
  hydrogencarbonate + L-glutamine + 2 ATP + H2O = carbamoyl phosphate + L-glutamate + 2 ADP + phosphate + 2 H(+) [RHEA:18633]
  hydrogencarbonate + NH4(+) + 2 ATP = carbamoyl phosphate + 2 ADP + phosphate + 2 H(+) [RHEA:18029]

Sub-pathway: L-arginine from L-ornithine and carbamoyl phosphate
Step 2 of 3: argininosuccinate synthase (EC 6.3.4.5). Genes: argG (N24_1492, A0A160PQD4)
  L-citrulline + L-aspartate + ATP = 2-(N(omega)-L-arginino)succinate + AMP + diphosphate + H(+) [RHEA:10932]
Step 3 of 3: argininosuccinate lyase (EC 4.3.2.1). Genes: argH (N24_1493, A0A160PQJ4)
  2-(N(omega)-L-arginino)succinate = fumarate + L-arginine [RHEA:24020]

Not placed at a step:
Other members. Genes: argR (N24_1491, A0A160PRL8)
